Pathway: Valine, leucine and isoleucine degradation - Thermus sp. CCB_US3_UF1
KEGG pathway thc00280
Organism: Thermus sp. CCB_US3_UF1 (Prokaryotes > Bacteria > Deinococcota > Thermus)
Projected from a reference pathway through KEGG orthologs, so not all of it need apply to this organism.
Class: Metabolism > Amino acid metabolism

Leucine degradation, leucine => acetoacetate + acetyl-CoA (module M00036, partly present):
Step 1: L-Leucine <=> 4-Methyl-2-oxopentanoate. L-Leucine + 2-Oxoglutarate <=> 4-Methyl-2-oxopentanoate + L-Glutamate (R01090, EC 2.6.1.42). Catalysed by branched-chain amino acid aminotransferase: TCCBUS3UF1_18650.
Step 2: 4-Methyl-2-oxopentanoate + Enzyme N6-(lipoyl)lysine => [Dihydrolipoyllysine-residue (2-methylpropanoyl)transferase] S-(3-methylbutanoyl)dihydrolipoyllysine. 4-Methyl-2-oxopentanoate + Thiamin diphosphate <=> 3-Methyl-1-hydroxybutyl-ThPP + CO2 (R07601, EC 1.2.4.4). Catalysed by 2-oxoisovalerate dehydrogenase E1 component subunit alpha: TCCBUS3UF1_20430; 2-oxoisovalerate dehydrogenase E1 component subunit beta: TCCBUS3UF1_20440. Then: 3-Methyl-1-hydroxybutyl-ThPP + Enzyme N6-(lipoyl)lysine <=> [Dihydrolipoyllysine-residue (2-methylpropanoyl)transferase] S-(3-methylbutanoyl)dihydrolipoyllysine + Thiamin diphosphate (R07602, EC 1.2.4.4). Catalysed by 2-oxoisovalerate dehydrogenase E1 component subunit alpha: TCCBUS3UF1_20430; 2-oxoisovalerate dehydrogenase E1 component subunit beta: TCCBUS3UF1_20440.
Step 3: [Dihydrolipoyllysine-residue (2-methylpropanoyl)transferase] S-(3-methylbutanoyl)dihydrolipoyllysine => 3-Methylbutanoyl-CoA + Enzyme N6-(dihydrolipoyl)lysine. 3-Methylbutanoyl-CoA + Enzyme N6-(dihydrolipoyl)lysine <=> CoA + [Dihydrolipoyllysine-residue (2-methylpropanoyl)transferase] S-(3-methylbutanoyl)dihydrolipoyllysine (R04097, EC 2.3.1.168). Catalysed by 2-oxoisovalerate dehydrogenase E2 component (dihydrolipoyl transacylase): TCCBUS3UF1_20450.
Step 4: Enzyme N6-(dihydrolipoyl)lysine => Enzyme N6-(lipoyl)lysine. Enzyme N6-(dihydrolipoyl)lysine + NAD+ <=> Enzyme N6-(lipoyl)lysine + NADH + H+ (R07618, EC 1.8.1.4). Catalysed by dihydrolipoyl dehydrogenase: TCCBUS3UF1_20200, TCCBUS3UF1_20460.
Step 5: From the product of step 3: 3-Methylbutanoyl-CoA => 3-Methylcrotonyl-CoA. 3-Methylbutanoyl-CoA + FAD <=> 3-Methylcrotonyl-CoA + FADH2 (R04095, EC 1.3.8.7). Catalysed by acyl-CoA dehydrogenase: TCCBUS3UF1_11910, TCCBUS3UF1_14660, TCCBUS3UF1_850.
Step 6: 3-Methylcrotonyl-CoA => 3-Methylglutaconyl-CoA. ATP + 3-Methylcrotonyl-CoA + HCO3- <=> ADP + Orthophosphate + 3-Methylglutaconyl-CoA (R04138, EC 6.4.1.4). Catalysed by 3-methylcrotonyl-CoA carboxylase beta subunit: TCCBUS3UF1_7030.
Step 7: 3-Methylglutaconyl-CoA <=> (S)-3-Hydroxy-3-methylglutaryl-CoA. Reaction R02085. No gene is listed for this step.
Step 8: (S)-3-Hydroxy-3-methylglutaryl-CoA => Acetoacetate. (S)-3-Hydroxy-3-methylglutaryl-CoA <=> Acetyl-CoA + Acetoacetate (R01360, EC 4.1.3.4). Catalysed by hydroxymethylglutaryl-CoA lyase: TCCBUS3UF1_7020.

Propanoyl-CoA metabolism, propanoyl-CoA => succinyl-CoA (module M00741, partly present):
Step 1: Propanoyl-CoA => (S)-Methylmalonyl-CoA. Reaction R01859. No gene is listed for this step.
Step 2: (S)-Methylmalonyl-CoA <=> (R)-Methylmalonyl-CoA. (R)-Methylmalonyl-CoA <=> (S)-Methylmalonyl-CoA (R02765, EC 5.1.99.1). Catalysed by methylmalonyl-CoA/ethylmalonyl-CoA epimerase: TCCBUS3UF1_4200.
Step 3: (R)-Methylmalonyl-CoA <=> Succinyl-CoA (R00833, EC 5.4.99.2). Catalysed by methylmalonyl-CoA mutase, N-terminal domain: TCCBUS3UF1_14440, TCCBUS3UF1_8410; methylmalonyl-CoA mutase, C-terminal domain: TCCBUS3UF1_14470.

Further reactions:
* 3-Methyl-2-oxobutanoic acid + Thiamin diphosphate => 2-Methyl-1-hydroxypropyl-ThPP. 3-Methyl-2-oxobutanoic acid + Thiamin diphosphate <=> 2-Methyl-1-hydroxypropyl-ThPP + CO2 (R07599, EC 1.2.4.4). Catalysed by 2-oxoisovalerate dehydrogenase E1 component subunit alpha: TCCBUS3UF1_20430; 2-oxoisovalerate dehydrogenase E1 component subunit beta: TCCBUS3UF1_20440.
* 2-Methyl-1-hydroxypropyl-ThPP + Enzyme N6-(lipoyl)lysine <=> [Dihydrolipoyllysine-residue (2-methylpropanoyl)transferase] S-(2-methylpropanoyl)dihydrolipoyllysine + Thiamin diphosphate (R07600, EC 1.2.4.4). Catalysed by 2-oxoisovalerate dehydrogenase E1 component subunit alpha: TCCBUS3UF1_20430; 2-oxoisovalerate dehydrogenase E1 component subunit beta: TCCBUS3UF1_20440.
* (S)-3-Methyl-2-oxopentanoic acid + Thiamin diphosphate => 2-Methyl-1-hydroxybutyl-ThPP. (S)-3-Methyl-2-oxopentanoic acid + Thiamin diphosphate <=> 2-Methyl-1-hydroxybutyl-ThPP + CO2 (R07603, EC 1.2.4.4). Catalysed by 2-oxoisovalerate dehydrogenase E1 component subunit alpha: TCCBUS3UF1_20430; 2-oxoisovalerate dehydrogenase E1 component subunit beta: TCCBUS3UF1_20440.
* Enzyme N6-(lipoyl)lysine + 2-Methyl-1-hydroxybutyl-ThPP => [Dihydrolipoyllysine-residue (2-methylpropanoyl)transferase] S-(2-methylbutanoyl)dihydrolipoyllysine + Thiamin diphosphate. 2-Methyl-1-hydroxybutyl-ThPP + Enzyme N6-(lipoyl)lysine <=> [Dihydrolipoyllysine-residue (2-methylpropanoyl)transferase] S-(2-methylbutanoyl)dihydrolipoyllysine + Thiamin diphosphate (R07604, EC 1.2.4.4). Catalysed by 2-oxoisovalerate dehydrogenase E1 component subunit alpha: TCCBUS3UF1_20430; 2-oxoisovalerate dehydrogenase E1 component subunit beta: TCCBUS3UF1_20440.
* [Dihydrolipoyllysine-residue (2-methylpropanoyl)transferase] S-(2-methylbutanoyl)dihydrolipoyllysine => (S)-2-Methylbutanoyl-CoA + Enzyme N6-(dihydrolipoyl)lysine. (S)-2-Methylbutanoyl-CoA + Enzyme N6-(dihydrolipoyl)lysine <=> CoA + [Dihydrolipoyllysine-residue (2-methylpropanoyl)transferase] S-(2-methylbutanoyl)dihydrolipoyllysine (R03174, EC 2.3.1.168). Catalysed by 2-oxoisovalerate dehydrogenase E2 component (dihydrolipoyl transacylase): TCCBUS3UF1_20450.
* (S)-2-Methylbutanoyl-CoA => 2-Methylbut-2-enoyl-CoA. (S)-2-Methylbutanoyl-CoA + Acceptor <=> 2-Methylbut-2-enoyl-CoA + Reduced acceptor (R03172, EC 1.3.8.7). Catalysed by acyl-CoA dehydrogenase: TCCBUS3UF1_11910, TCCBUS3UF1_14660, TCCBUS3UF1_850.
* 2-Methylacetoacetyl-CoA => Propanoyl-CoA + Acetyl-CoA. Propanoyl-CoA + Acetyl-CoA <=> CoA + 2-Methylacetoacetyl-CoA (R00927, EC 2.3.1.16). Catalysed by acetyl-CoA acyltransferase: TCCBUS3UF1_11720, TCCBUS3UF1_14650.
* Acetyl-CoA <=> Acetoacetyl-CoA. 2 Acetyl-CoA <=> CoA + Acetoacetyl-CoA (R00238, EC 2.3.1.16, 2.3.1.9). Catalysed by acetyl-CoA C-acetyltransferase: TCCBUS3UF1_8750; acetyl-CoA acyltransferase: TCCBUS3UF1_11720, TCCBUS3UF1_14650.
* [Dihydrolipoyllysine-residue (2-methylpropanoyl)transferase] S-(2-methylpropanoyl)dihydrolipoyllysine => 2-Methylpropanoyl-CoA + Enzyme N6-(dihydrolipoyl)lysine. 2-Methylpropanoyl-CoA + Enzyme N6-(dihydrolipoyl)lysine <=> CoA + [Dihydrolipoyllysine-residue (2-methylpropanoyl)transferase] S-(2-methylpropanoyl)dihydrolipoyllysine (R02662, EC 2.3.1.168). Catalysed by 2-oxoisovalerate dehydrogenase E2 component (dihydrolipoyl transacylase): TCCBUS3UF1_20450.
* 2-Methylpropanoyl-CoA => 2-Methylprop-2-enoyl-CoA. 2-Methylpropanoyl-CoA + Acceptor <=> 2-Methylprop-2-enoyl-CoA + Reduced acceptor (R02661, EC 1.3.8.7). Catalysed by acyl-CoA dehydrogenase: TCCBUS3UF1_11910, TCCBUS3UF1_14660, TCCBUS3UF1_850.
* (S)-3-Hydroxyisobutyrate <=> (S)-Methylmalonate semialdehyde. (S)-3-Hydroxyisobutyrate + NAD+ <=> (S)-Methylmalonate semialdehyde + NADH + H+ (R05066, EC 1.1.1.31). Catalysed by 3-hydroxyisobutyrate dehydrogenase: TCCBUS3UF1_20470.
* L-Valine <=> 3-Methyl-2-oxobutanoic acid. L-Valine + 2-Oxoglutarate <=> 3-Methyl-2-oxobutanoic acid + L-Glutamate (R01214, EC 2.6.1.42). Catalysed by branched-chain amino acid aminotransferase: TCCBUS3UF1_18650.
* 2-Methyl-3-oxopropanoate => Propanoyl-CoA. 2-Methyl-3-oxopropanoate + CoA + NAD+ <=> Propanoyl-CoA + CO2 + NADH + H+ (R00922, EC 1.2.1.27). Catalysed by malonate-semialdehyde dehydrogenase (acetylating) / methylmalonate-semialdehyde dehydrogenase: TCCBUS3UF1_12760.
* L-Isoleucine <=> (S)-3-Methyl-2-oxopentanoic acid. L-Isoleucine + 2-Oxoglutarate <=> (S)-3-Methyl-2-oxopentanoic acid + L-Glutamate (R02199, EC 2.6.1.42). Catalysed by branched-chain amino acid aminotransferase: TCCBUS3UF1_18650.
* L-3-Aminoisobutanoate <=> (S)-Methylmalonate semialdehyde. L-3-Aminoisobutanoate + 2-Oxoglutarate <=> (S)-Methylmalonate semialdehyde + L-Glutamate (R04188, EC 2.6.1.22). Catalysed by 4-aminobutyrate aminotransferase / (S)-3-amino-2-methylpropionate transaminase / 5-aminovalerate transaminase: TCCBUS3UF1_12040, TCCBUS3UF1_12090.
